DUMP biosynthesis in Prauserella rugosa

Class: Pyrimidine metabolism. Proteins placed by automatic annotation (unreviewed entries).

Sub-pathway: dUMP from dCTP
Step 1 of 1: dCTP deaminase (dUMP-forming) (EC 3.5.4.30). Genes: dcd (JD82_03404, A0A660CDB1)
  dCTP + 2 H2O = dUMP + NH4(+) + diphosphate [RHEA:19205]

Sub-pathway: dUMP from dCTP (dUTP route)
Step 2 of 2: dUTP diphosphatase (EC 3.6.1.23). Genes: dut (JD82_00887, A0A660CDV0)
  dUTP + H2O = dUMP + diphosphate + H(+) [RHEA:10248]
